A KEGG organism pathway
Organism: Neorhizobium sp. SOG26 (Prokaryotes > Bacteria > Alphaproteobacteria > Neorhizobium)
Projected from a reference pathway through KEGG orthologs, so not all of it need apply to this organism.

Reaction sequence 1
1) Pantothenate => D-4'-Phosphopantothenate. ATP + Pantothenate <=> ADP + D-4'-Phosphopantothenate (R03018, EC 2.7.1.33). Catalysed by type I pantothenate kinase: CYG48_15210.
2) D-4'-Phosphopantothenate => (R)-4'-Phosphopantothenoyl-L-cysteine. CTP + D-4'-Phosphopantothenate + L-Cysteine <=> CMP + Diphosphate + (R)-4'-Phosphopantothenoyl-L-cysteine (R04231, EC 6.3.2.5). Catalysed by phosphopantothenoylcysteine decarboxylase / phosphopantothenate---cysteine ligase: coaBC (CYG48_16535).
3) (R)-4'-Phosphopantothenoyl-L-cysteine => Pantetheine 4'-phosphate. (R)-4'-Phosphopantothenoyl-L-cysteine <=> Pantetheine 4'-phosphate + CO2 (R03269, EC 4.1.1.36). Catalysed by phosphopantothenoylcysteine decarboxylase / phosphopantothenate---cysteine ligase: coaBC.
4) Pantetheine 4'-phosphate <=> Dephospho-CoA. ATP + Pantetheine 4'-phosphate <=> Diphosphate + Dephospho-CoA (R03035, EC 2.7.7.3). Catalysed by pantetheine-phosphate adenylyltransferase: CYG48_07100.
5) Dephospho-CoA => CoA. ATP + Dephospho-CoA <=> ADP + CoA (R00130, EC 2.7.1.24). Catalysed by dephospho-CoA kinase: CYG48_15040.

Reaction sequence 2
1) Uracil <=> 5,6-Dihydrouracil. 5,6-Dihydrouracil + NAD+ <=> Uracil + NADH + H+ (R00977, EC 1.3.1.1). Catalysed by dihydropyrimidine dehydrogenase (NAD+) subunit PreT: CYG48_10035; dihydropyrimidine dehydrogenase (NAD+) subunit PreA: CYG48_10040.
2) 5,6-Dihydrouracil => 3-Ureidopropionate. 5,6-Dihydrouracil + H2O <=> 3-Ureidopropionate (R02269, EC 3.5.2.2). Catalysed by dihydropyrimidinase: hydA (CYG48_10090), hydA (CYG48_17245).
3) 3-Ureidopropionate => beta-Alanine. 3-Ureidopropionate + H2O <=> beta-Alanine + CO2 + Ammonia (R00905, EC 3.5.1.6). Catalysed by beta-ureidopropionase / N-carbamoyl-L-amino-acid hydrolase: CYG48_10080, CYG48_17425.
4) New starting compound: Thymine => (R)-5,6-Dihydrothymine. (R)-5,6-Dihydrothymine + NAD+ <=> Thymine + NADH + H+ (R11026, EC 1.3.1.1). Catalysed by dihydropyrimidine dehydrogenase (NAD+) subunit PreT: CYG48_10035; dihydropyrimidine dehydrogenase (NAD+) subunit PreA: CYG48_10040.
5) (R)-5,6-Dihydrothymine => (R)-3-Ureidoisobutyrate. (R)-5,6-Dihydrothymine + H2O <=> (R)-3-Ureidoisobutyrate (R03055, EC 3.5.2.2). Catalysed by dihydropyrimidinase: hydA.
6) (R)-3-Ureidoisobutyrate => (R)-3-Amino-2-methylpropanoate. (R)-3-Ureidoisobutyrate + H2O <=> (R)-3-Amino-2-methylpropanoate + CO2 + Ammonia (R04666, EC 3.5.1.6). Catalysed by beta-ureidopropionase / N-carbamoyl-L-amino-acid hydrolase: CYG48_10080, CYG48_17425.

Further reactions
2-Dehydropantoate <=> (R)-Pantoate. (R)-Pantoate + NADP+ <=> 2-Dehydropantoate + NADPH + H+ (R02472, EC 1.1.1.169). Catalysed by 2-dehydropantoate 2-reductase: CYG48_19040.
L-Valine <=> 3-Methyl-2-oxobutanoic acid. L-Valine + 2-Oxoglutarate <=> 3-Methyl-2-oxobutanoic acid + L-Glutamate (R01214, EC 2.6.1.42). Catalysed by branched-chain amino acid aminotransferase: CYG48_02710.
3-Aminopropanal => beta-Alanine. 3-Aminopropanal + NAD+ + H2O <=> beta-Alanine + NADH + H+ (R00904, EC 1.2.1.3). Catalysed by aldehyde dehydrogenase (NAD+): CYG48_19160.
Pantetheine 4'-phosphate <=> Dephospho-CoA. Dephospho-CoA + H2O <=> Pantetheine 4'-phosphate + AMP (R03036, EC 3.6.1.9). Catalysed by nucleoside triphosphate diphosphatase: CYG48_07980.
CoA + Apo-[acyl-carrier protein] => Acyl-carrier protein + Adenosine 3',5'-bisphosphate. CoA + Apo-[acyl-carrier protein] <=> Adenosine 3',5'-bisphosphate + Acyl-carrier protein (R01625, EC 2.7.8.7). Catalysed by holo-[acyl-carrier protein] synthase: CYG48_03425.
Pyruvate => (S)-2-Acetolactate. (S)-2-Acetolactate + CO2 <=> 2 Pyruvate (R00226, EC 2.2.1.6). Catalysed by acetolactate synthase I/II/III large subunit: CYG48_07445, CYG48_08545, CYG48_18240, CYG48_20175, CYG48_20540, CYG48_21845; acetolactate synthase I/III small subunit: CYG48_07440.
(S)-2-Acetolactate => (R)-2,3-Dihydroxy-3-methylbutanoate. (R)-2,3-Dihydroxy-3-methylbutanoate + NADP+ <=> (S)-2-Acetolactate + NADPH + H+ (R04439, EC 1.1.1.86). Catalysed by ketol-acid reductoisomerase: CYG48_06450.
(R)-2,3-Dihydroxy-3-methylbutanoate => 3-Methyl-2-oxobutanoic acid. (R)-2,3-Dihydroxy-3-methylbutanoate <=> 3-Methyl-2-oxobutanoic acid + H2O (R04441, EC 4.2.1.9). Catalysed by dihydroxy-acid dehydratase: CYG48_05420.
Pantetheine => Pantetheine 4'-phosphate. ATP + Pantetheine <=> ADP + Pantetheine 4'-phosphate (R02971, EC 2.7.1.33). Catalysed by type I pantothenate kinase: CYG48_15210.
N-((R)-Pantothenoyl)-L-cysteine => (R)-4'-Phosphopantothenoyl-L-cysteine. ATP + N-((R)-Pantothenoyl)-L-cysteine <=> ADP + (R)-4'-Phosphopantothenoyl-L-cysteine (R04391, EC 2.7.1.33). Catalysed by type I pantothenate kinase: CYG48_15210.

The pathway described above: Pantothenate and CoA biosynthesis - Neorhizobium sp. SOG26
KEGG pathway neo00770
Class: Metabolism > Metabolism of cofactors and vitamins

Modules complete in this genome
Valine/isoleucine biosynthesis, pyruvate => valine / 2-oxobutanoate => isoleucine (M00019)
Pyrimidine degradation, uracil => beta-alanine, thymine => 3-aminoisobutanoate (M00046)
Coenzyme A biosynthesis, pantothenate => CoA (M00120)
